Histidine metabolism - Tritonibacter scottomollicae
KEGG pathway tsco00340
Organism: Tritonibacter scottomollicae (Prokaryotes > Bacteria > Alphaproteobacteria > Tritonibacter)
Derived from the reference map by orthology, which does not show that the pathway is active here.
Class: Metabolism > Amino acid metabolism

## Histidine degradation, histidine => N-formiminoglutamate => glutamate (module M00045, complete in this genome)
Step 1: L-Histidine => Urocanate. L-Histidine <=> Urocanate + Ammonia (R01168, EC 4.3.1.3). Catalysed by histidine ammonia-lyase: hutH (R1T40_16670).
Step 2: Urocanate => 4-Imidazolone-5-propanoate. 4-Imidazolone-5-propanoate <=> Urocanate + H2O (R02914, EC 4.2.1.49). Catalysed by urocanate hydratase: hutU (R1T40_16680).
Step 3: 4-Imidazolone-5-propanoate => N-Formimino-L-glutamate. 4-Imidazolone-5-propanoate + H2O <=> N-Formimino-L-glutamate (R02288, EC 3.5.2.7). Catalysed by imidazolonepropionase: hutI (R1T40_16665).
Step 4: N-Formimino-L-glutamate => N-Formyl-L-glutamate. N-Formimino-L-glutamate + H2O <=> N-Formyl-L-glutamate + Ammonia (R02286, EC 3.5.3.13). Catalysed by formimidoylglutamate deiminase: R1T40_16660.
Step 5: N-Formyl-L-glutamate => L-Glutamate. N-Formyl-L-glutamate + H2O <=> Formate + L-Glutamate (R00525, EC 3.5.1.68). Catalysed by N-formylglutamate deformylase: hutG (R1T40_16675).

## Histidine biosynthesis, PRPP => histidine (module M00026, partly present)
Step 1: 5-Phospho-alpha-D-ribose 1-diphosphate <=> 1-(5-Phospho-D-ribosyl)-ATP. 1-(5-Phospho-D-ribosyl)-ATP + Diphosphate <=> ATP + 5-Phospho-alpha-D-ribose 1-diphosphate (R01071, EC 2.4.2.17). Catalysed by ATP phosphoribosyltransferase: hisG (R1T40_03375); ATP phosphoribosyltransferase regulatory subunit: R1T40_03370.
Step 2: 1-(5-Phospho-D-ribosyl)-ATP => Phosphoribosyl-AMP. 1-(5-Phospho-D-ribosyl)-ATP + H2O <=> Phosphoribosyl-AMP + Diphosphate (R04035, EC 3.6.1.31). Catalysed by phosphoribosyl-ATP pyrophosphohydrolase: R1T40_02025.
Step 3: Phosphoribosyl-AMP => 5-(5-Phospho-D-ribosylaminoformimino)-1-(5-phosphoribosyl)-imidazole-4-carboxamide. Phosphoribosyl-AMP + H2O <=> 5-(5-Phospho-D-ribosylaminoformimino)-1-(5-phosphoribosyl)-imidazole-4-carboxamide (R04037, EC 3.5.4.19). Catalysed by phosphoribosyl-AMP cyclohydrolase: hisI (R1T40_05005).
Step 4: 5-(5-Phospho-D-ribosylaminoformimino)-1-(5-phosphoribosyl)-imidazole-4-carboxamide <=> N-(5'-Phospho-D-1'-ribulosylformimino)-5-amino-1-(5''-phospho-D-ribosyl)-4-imidazolecarboxamide (R04640, EC 5.3.1.16). Catalysed by phosphoribosylformimino-5-aminoimidazole carboxamide ribotide isomerase: hisA (R1T40_02045), R1T40_06600.
Step 5: N-(5'-Phospho-D-1'-ribulosylformimino)-5-amino-1-(5''-phospho-D-ribosyl)-4-imidazolecarboxamide => D-erythro-1-(Imidazol-4-yl)glycerol 3-phosphate. N-(5'-Phospho-D-1'-ribulosylformimino)-5-amino-1-(5''-phospho-D-ribosyl)-4-imidazolecarboxamide + L-Glutamine <=> D-erythro-1-(Imidazol-4-yl)glycerol 3-phosphate + 1-(5'-Phosphoribosyl)-5-amino-4-imidazolecarboxamide + L-Glutamate (R04558, EC 4.3.2.10). Catalysed by imidazole glycerol-phosphate synthase subunit HisF: hisF (R1T40_02030); imidazole glycerol-phosphate synthase subunit HisH: hisH (R1T40_02070).
Step 6: D-erythro-1-(Imidazol-4-yl)glycerol 3-phosphate => 3-(Imidazol-4-yl)-2-oxopropyl phosphate. D-erythro-1-(Imidazol-4-yl)glycerol 3-phosphate <=> 3-(Imidazol-4-yl)-2-oxopropyl phosphate + H2O (R03457, EC 4.2.1.19). Catalysed by imidazoleglycerol-phosphate dehydratase: hisB (R1T40_02085).
Step 7: 3-(Imidazol-4-yl)-2-oxopropyl phosphate <=> L-Histidinol phosphate. L-Histidinol phosphate + 2-Oxoglutarate <=> 3-(Imidazol-4-yl)-2-oxopropyl phosphate + L-Glutamate (R03243, EC 2.6.1.9). Catalysed by histidinol-phosphate aminotransferase: R1T40_08970, hisC (R1T40_09625).
Step 8: L-Histidinol phosphate => L-Histidinol. Reaction R03013. No gene is listed for this step.
Step 9: L-Histidinol => L-Histidinal. L-Histidinol + NAD+ <=> L-Histidinal + NADH + H+ (R03012, EC 1.1.1.23). Catalysed by histidinol dehydrogenase: hisD (R1T40_18250).
Step 10: L-Histidinal => L-Histidine. L-Histidinal + H2O + NAD+ <=> L-Histidine + NADH + H+ (R01163, EC 1.1.1.23). Catalysed by histidinol dehydrogenase: hisD.

## Further reactions
  L-Glutamate + L-Cysteine => gamma-L-Glutamyl-L-cysteine. ATP + L-Glutamate + L-Cysteine <=> ADP + Orthophosphate + gamma-L-Glutamyl-L-cysteine (R00894, EC 6.3.2.2). Catalysed by glutamate---cysteine ligase: R1T40_13100.
  Imidazole-4-acetaldehyde => Imidazole-4-acetate. Imidazole-4-acetaldehyde + NAD+ + H2O <=> Imidazole-4-acetate + NADH + H+ (R04065, EC 1.2.1.3). Catalysed by aldehyde dehydrogenase (NAD+): R1T40_01710, R1T40_15150, R1T40_15260, R1T40_17205, R1T40_21625.

## Modules complete in this genome
  Histidine degradation, histidine => N-formiminoglutamate => glutamate (M00045)
